One subsystem of AGORA2 Campylobacter jejuni subsp jejuni 414, a genome-scale metabolic model of Campylobacter jejuni subsp jejuni 414, version 2.01: 7 reactions and 7 genes.

- Acetyl-CoA + Carboxybiotin-carboxyl-carrier protein -> Holocarboxylase (biotin covalent bound to Lys residue of apoC) + Malonyl-CoA in the cytosol. Acetyl-CoA:carbon-dioxide ligase (ADP-forming) (EC 6.4.1.2), encoded by Campylobacter_jejuni_subsp_jejuni_414__.RAST.CDS.412 and Campylobacter_jejuni_subsp_jejuni_414__.RAST.CDS.177.
- Acetate + ATP <-> Acetyl phosphate + ADP in the cytosol. acetate kinase (EC 2.7.2.1), encoded by Campylobacter_jejuni_subsp_jejuni_414__.RAST.CDS.743.
- Acetyl-CoA + phosphate <-> Acetyl phosphate + CoA in the cytosol. phosphotransacetylase (EC 2.3.1.8), encoded by Campylobacter_jejuni_subsp_jejuni_414__.RAST.CDS.742.
- D-Glyceraldehyde + H+ + NADH <-> Glycerol + NAD+ in the cytosol. alcohol dehydrogenase (glycerol) (EC 1.1.1.1), encoded by Campylobacter_jejuni_subsp_jejuni_414__.RAST.CDS.1664.
- D-lactate + NAD+ <-> H+ + NADH + Pyruvate in the cytosol. D-Lactate Dehydrogenase (EC 1.1.1.28), no gene assigned.
- Acetyl-CoA + CO2 + Reduced ferredoxin <-> CoA + Oxidized ferredoxin + H+ + Pyruvate in the cytosol. Pyruvate-flavodoxin oxidoreductase (EC 1.2.7.-) (EC 1.2.7.1), encoded by Campylobacter_jejuni_subsp_jejuni_414__.RAST.CDS.1582.
- L-malate + NADP+ -> CO2 + NADPH + Pyruvate in the cytosol. Malic Enzyme (NADP) (EC 1.1.1.40), encoded by Campylobacter_jejuni_subsp_jejuni_414__.RAST.CDS.1404.

Genes: Campylobacter_jejuni_subsp_jejuni_414__.RAST.CDS.412, Campylobacter_jejuni_subsp_jejuni_414__.RAST.CDS.177, Campylobacter_jejuni_subsp_jejuni_414__.RAST.CDS.743, Campylobacter_jejuni_subsp_jejuni_414__.RAST.CDS.1664, Campylobacter_jejuni_subsp_jejuni_414__.RAST.CDS.1404, Campylobacter_jejuni_subsp_jejuni_414__.RAST.CDS.1582, Campylobacter_jejuni_subsp_jejuni_414__.RAST.CDS.742

Subsystem: Pyruvate metabolism